Organism: Peptoanaerobacter stomatis. Proteins placed by automatic annotation (unreviewed entries).

Sub-pathway: (S)-3-hydroxy-3-methylglutaryl-CoA from (R)-mevalonate
Step 1 of 1: hydroxymethylglutaryl-CoA reductase (EC 1.1.1.88). Genes: HMPREF1143_1437 (J4WAS5)
  (R)-mevalonate + 2 NAD(+) + CoA = (3S)-3-hydroxy-3-methylglutaryl-CoA + 2 NADH + 2 H(+) [RHEA:14833]

Pathway: (R)-mevalonate degradation (metabolic intermediate metabolism) in Peptoanaerobacter stomatis.
